# Secondary metabolism > terpenoids > carotenoid biosynthesis > xanthophylls > carotenoid hydroxylase activities > carotenoid beta-ring hydroxylase (LUT5)

Organism: Cucumis sativus
Source: MapMan bin assignment (MapMan store resource 536)

Genes assigned to this bin (1):
- csav3_3g007050

Identifier: 9.1.6.2.1.2
Parent bin: Secondary metabolism > terpenoids > carotenoid biosynthesis > xanthophylls > carotenoid hydroxylase activities
